# Cell cycle > interphase > DNA replication > elongation > DNA polymerase delta complex > POLD3 component

Organism: Galdieria sulphuraria
Source: MapMan bin assignment (Mercator4 X4, Ensembl Plants 39)

Genes assigned to this bin (1):
- Gasu_47800 (uncharacterized protein)

Identifier: 13.2.2.3.2.3
Parent bin: Cell cycle > interphase > DNA replication > elongation > DNA polymerase delta complex
